A KEGG organism pathway
Organism: Corynebacterium variabile (Prokaryotes > Bacteria > Actinomycetota > Corynebacterium)
The steps and any description are KEGG's general ones. This genome's genes are matched to them by orthology.

[Reaction sequence 1]
1) beta-D-Glucose 6-phosphate => D-Glucono-1,5-lactone 6-phosphate. beta-D-Glucose 6-phosphate + NADP+ <=> D-Glucono-1,5-lactone 6-phosphate + NADPH + H+ (R02736, EC 1.1.1.363, 1.1.1.49). Catalysed by glucose-6-phosphate 1-dehydrogenase: CVAR_1476. Alternatively: beta-D-Glucose 6-phosphate + NAD+ <=> D-Glucono-1,5-lactone 6-phosphate + NADH + H+ (R10907, EC 1.1.1.363). Catalysed by glucose-6-phosphate 1-dehydrogenase: CVAR_1476.
2) D-Glucono-1,5-lactone 6-phosphate => 6-Phospho-D-gluconate. D-Glucono-1,5-lactone 6-phosphate + H2O <=> 6-Phospho-D-gluconate (R02035, EC 3.1.1.31). Catalysed by 6-phosphogluconolactonase: pgl (CVAR_1478).
3) 6-Phospho-D-gluconate => D-Ribulose 5-phosphate. 6-Phospho-D-gluconate + NADP+ <=> D-Ribulose 5-phosphate + CO2 + NADPH + H+ (R01528, EC 1.1.1.44). Catalysed by 6-phosphogluconate dehydrogenase: gnd (CVAR_1307). Alternatively: 6-Phospho-D-gluconate + NAD+ <=> D-Ribulose 5-phosphate + CO2 + NADH + H+ (R10221, EC 1.1.1.343). Catalysed by 6-phosphogluconate dehydrogenase: gnd.
4) D-Ribulose 5-phosphate <=> D-Xylulose 5-phosphate (R01529, EC 5.1.3.1). Catalysed by ribulose-phosphate 3-epimerase: rpe (CVAR_3043).
5) From the product of step 3: D-Ribulose 5-phosphate <=> D-Ribose 5-phosphate. D-Ribose 5-phosphate <=> D-Ribulose 5-phosphate (R01056, EC 5.3.1.6). Catalysed by ribose 5-phosphate isomerase B: rpi (CVAR_0823).
6) D-Ribose 5-phosphate + D-Xylulose 5-phosphate <=> Sedoheptulose 7-phosphate + D-Glyceraldehyde 3-phosphate. Sedoheptulose 7-phosphate + D-Glyceraldehyde 3-phosphate <=> D-Ribose 5-phosphate + D-Xylulose 5-phosphate (R01641, EC 2.2.1.1). Catalysed by transketolase: tkt (CVAR_1474).
7) Sedoheptulose 7-phosphate + D-Glyceraldehyde 3-phosphate <=> D-Erythrose 4-phosphate + D-Fructose 6-phosphate (R08575, EC 2.2.1.2). Catalysed by transaldolase: tal (CVAR_1475).
8) D-Erythrose 4-phosphate + D-Xylulose 5-phosphate <=> D-Fructose 6-phosphate + D-Glyceraldehyde 3-phosphate. D-Fructose 6-phosphate + D-Glyceraldehyde 3-phosphate <=> D-Erythrose 4-phosphate + D-Xylulose 5-phosphate (R01067, EC 2.2.1.1). Catalysed by transketolase: tkt.
9) D-Fructose 6-phosphate <=> alpha-D-Glucose 6-phosphate. alpha-D-Glucose 6-phosphate <=> D-Fructose 6-phosphate (R13199, EC 5.3.1.9). Catalysed by glucose-6-phosphate isomerase: pgi (CVAR_0678).
10) alpha-D-Glucose 6-phosphate <=> beta-D-Glucose 6-phosphate (R02739, EC 5.3.1.9). Catalysed by glucose-6-phosphate isomerase: pgi.

[Reaction sequence 2 (genes listed for only part of it)]
1) D-Ribulose 5-phosphate + Formaldehyde <=> D-arabino-Hex-3-ulose 6-phosphate. Reaction R05338. No gene is listed for this step.
2) D-arabino-Hex-3-ulose 6-phosphate <=> D-Fructose 6-phosphate. Reaction R05339. No gene is listed for this step.
3) D-Fructose 6-phosphate => D-Fructose 1,6-bisphosphate. ATP + D-Fructose 6-phosphate <=> ADP + D-Fructose 1,6-bisphosphate (R00756, EC 2.7.1.11). Catalysed by ATP-dependent phosphofructokinase / diphosphate-dependent phosphofructokinase: pfkA (CVAR_1795).
4) D-Fructose 1,6-bisphosphate <=> D-Glyceraldehyde 3-phosphate. D-Fructose 1,6-bisphosphate <=> Glycerone phosphate + D-Glyceraldehyde 3-phosphate (R01068, EC 4.1.2.13). Catalysed by fructose-bisphosphate aldolase, class II: fda (CVAR_0399).

[Further reactions]
- D-Ribose 5-phosphate <=> 5-Phospho-alpha-D-ribose 1-diphosphate. ATP + D-Ribose 5-phosphate <=> AMP + 5-Phospho-alpha-D-ribose 1-diphosphate (R01049, EC 2.7.6.1). Catalysed by ribose-phosphate pyrophosphokinase: prsA (CVAR_2017).
- D-Fructose 6-phosphate <=> D-Fructose 1,6-bisphosphate. Diphosphate + D-Fructose 6-phosphate <=> Orthophosphate + D-Fructose 1,6-bisphosphate (R00764, EC 2.7.1.90). Catalysed by ATP-dependent phosphofructokinase / diphosphate-dependent phosphofructokinase: pfkA.
- D-Fructose 1,6-bisphosphate => D-Fructose 6-phosphate. D-Fructose 1,6-bisphosphate + H2O <=> D-Fructose 6-phosphate + Orthophosphate (R00762, EC 3.1.3.11). Catalysed by fructose-1,6-bisphosphatase II: pfkB (CVAR_1921).
- alpha-D-Glucose 6-phosphate <=> beta-D-Fructose 6-phosphate (R02740, EC 5.3.1.9). Catalysed by glucose-6-phosphate isomerase: pgi.
- D-Gluconic acid => 6-Phospho-D-gluconate. ATP + D-Gluconic acid <=> ADP + 6-Phospho-D-gluconate (R01737, EC 2.7.1.12). Catalysed by gluconokinase: CVAR_0583, CVAR_2949, gntK (CVAR_2950).
- D-Ribose <=> D-Ribose 5-phosphate. ATP + D-Ribose <=> ADP + D-Ribose 5-phosphate (R01051, EC 2.7.1.15). Catalysed by ribokinase: rbsK (CVAR_3010).
- 2-Deoxy-D-ribose 5-phosphate <=> D-Glyceraldehyde 3-phosphate. 2-Deoxy-D-ribose 5-phosphate <=> D-Glyceraldehyde 3-phosphate + Acetaldehyde (R01066, EC 4.1.2.4). Catalysed by deoxyribose-phosphate aldolase: deoC (CVAR_2755).
- Deoxyribose <=> 2-Deoxy-D-ribose 5-phosphate. 2-Deoxy-D-ribose 5-phosphate + ADP <=> Deoxyribose + ATP (R02750, EC 2.7.1.15). Catalysed by ribokinase: rbsK.

This pathway is Pentose phosphate pathway - Corynebacterium variabile.
KEGG pathway cva00030
Class: Metabolism > Carbohydrate metabolism

[Modules complete in this genome]
- Pentose phosphate pathway (Pentose phosphate cycle) (M00004)
- PRPP biosynthesis, ribose-5P => PRPP (M00005)
- Pentose phosphate pathway, oxidative phase, glucose-6P => ribulose-5P (M00006)
- Pentose phosphate pathway, non-oxidative phase, fructose-6P => ribose-5P (M00007)
